Organism: Cucumis melo
Source: MuskmelonCyc enzyme list, placed on PMN pathways by enzyme name (computationally predicted pathway/genome database)

Reaction steps:
1. UDP-α-D-glucose + cyanidin-3-O-β-D-glucoside => cyanidin 3-O-sophoroside + UDP (EC 2.4.1)
   enzyme: anthocyanidin 3-O-glucoside 2''-O-glucosyltransferase, encoded by MELO3C018849.2, MELO3C018850.2, MELO3C018851.2
2. UDP-α-D-glucose + pelargonidin-3-O-β-D-glucoside => pelargonidin 3-O-sophoroside + UDP + H+ (EC 2.4.1.-)
   enzyme: anthocyanidin 3-O-glucoside 2''-O-glucosyltransferase, encoded by MELO3C018849.2, MELO3C018850.2, MELO3C018851.2
3. UDP-α-D-glucose + delphinidin-3-O-β-D-glucoside => delphinidin 3-O-sophoroside + UDP (EC 2.4.1.-)
   enzyme: anthocyanidin 3-O-glucoside 2''-O-glucosyltransferase, encoded by MELO3C018849.2, MELO3C018850.2, MELO3C018851.2

Genes (3): MELO3C018849.2, MELO3C018850.2, MELO3C018851.2

The pathway described above is: anthocyanidin sophoroside metabolism

Identifier: PWY-5286
Pathway class: Anthocyanin Biosynthesis; Metabolic Clusters
Linked pathways: delphinidin-3-O-β-D-glucoside -> anthocyanin biosynthesis (delphinidin 3-O-glucoside)
Expected taxonomic range: Magnoliopsida
Expected taxonomic range: Magnoliopsida
References: PMID 11557083, 15577190, 1367882, 7763602, 16045946, 7492373, 8722091, 12031427, 15842621, 11308352, 10227139, 11515552, 11421075, 14581624

Summary (from the reference record of this pathway):
General background: Diverse structures of anthocyanins significantly contribute to flower color, an important floricultural trait in ornamental plants. The 3-O-glucosylated anthocyanins represent the first stable molecules which are further decorated through glycosylation, acylation and methylation involved in fine adjustment and color variation and stabilization. Antocyanidins often occur as sophoroside, i.e. a diglucoside that consists of glucose attached to the 2''-O-position of the 3-O-glucose moiety of anthocyanidins. Such sophoroside, frequently acylated and methylated, are widely found in such plant families as Lamiacea [PMID 11557083], Convolvulaceae [PMID 15577190] [PMID 1367882] [PMID 7763602] [PMID 7492373] [PMID 16045946] and Ranunculacea [PMID 8722091] [PMID 12031427]. The anthocyanidin that confers the bright blue color to Ipomoea nil (a member of the Convolvulacea) is a sophoroside that forms a complex with several caffeoyl residues, known as Heavenly Blue Antocyanin (HBA). Reddish-brown flowers of dusky mutants of Ipomoea nil contain Wedding Bells Anthocyanin (WBA) representing the most favorite flower hue for Japanese floriculturists [PMID 15842621]. Anthocyanidin sophoroside and their derivatives have been demonstrated to exhibit a strong inhibition of maltase when subjected to an α-glucosidase (AGH) inhibitory assay. Acylation of the anthocyanidin sophoroside increased the inhibitory action substantially [PMID 11308352]. Acylation as a promoting agent has also been shown for the antimutagenicity effect against Salmonella typhimurium TA 98 caused by anthocyanidin sophoroside [PMID 10227139] [PMID 11515552]. Although anthocyanidin sophoroside and derivatives are induced by UV-B (290-320 nm) and act as protectants UV-A irradiation (320-400 nm) produces a down regulation of those anthocyanins implying complex interactions between UVA and UVB responses that remain to be addressed [PMID 11421075]. About the pathway: The crucial step in the formation of anthocyanidin sophoroside as precursors for HBA and WBA in Ipomoea is catalyzed by the anthocyanidin 3-O-glucoside 2-O''-glucosyltransferase (3GGT). The enzyme adds glucose to anthocyanidin 3-glucosides at the 2''-O-position of the glucose moiety forming the corresponding sophorosides. Although the enzyme accepts all three major anthocyanidin 3-O-glucoside, anthocyanidin 3,5-diglucoside are not suitable substrates for the 3GGT [PMID 15842621]. The reddish-brown hue of the flowers (WBA) in mutants of Ipomoea is based on pelargonidin- based anthocyanins whereas the blue flower color (HBA) in this plant has been synthesized from cyanidin-based anthocyanins. It has been found that all the mutants are deficient in a gene that encodes flavonoid 3'-hydroxylase (compare leucopelargonidin and leucocyanidin biosynthesis), involved in the earlier steps towards the biosynthesis of anthocyanins [PMID 14581624].
